AGORA2 Intestinimonas butyriciproducens ERR1022450: Pyruvate metabolism
Organism: Intestinimonas butyriciproducens ERR1022450
14 reactions and 22 genes.
Reactions are grouped by the subsystem they have in other AGORA2 strains.

1. aldehyde dehydrogenase (aminoacetaldehyde, nad[c]), EC 1.2.1.3
   Aminoacetaldehyde + H2O + NAD+ <-> Glycine + 2 H+ + NADH  (cytoplasm)
   Genes: ERR1022450.contigs.RAST.CDS.1045
   MetaNetX MNXR27865

2. acetaldehyde dehydrogenase (acetylating), EC 1.2.1.10
   Acetaldehyde + CoA + NAD+ <-> Acetyl-CoA + H+ + NADH  (cytoplasm)
   Genes: ERR1022450.contigs.RAST.CDS.1065 or ERR1022450.contigs.RAST.CDS.1070 or ERR1022450.contigs.RAST.CDS.79
   MetaNetX MNXR353

3. Acetyl-CoA:carbon-dioxide ligase (ADP-forming), EC 6.4.1.2
   Acetyl-CoA + Carboxybiotin-carboxyl-carrier protein -> Holocarboxylase (biotin covalent bound to Lys residue of apoC) + Malonyl-CoA  (cytoplasm)
   Genes: ERR1022450.contigs.RAST.CDS.143 and ERR1022450.contigs.RAST.CDS.143
   MetaNetX MNXR48676

4. Pyruvate-flavodoxin oxidoreductase (EC 1.2.7.-), EC 1.2.7.1
   Acetyl-CoA + CO2 + Reduced ferredoxin <-> CoA + Oxidized ferredoxin + H+ + Pyruvate  (cytoplasm)
   Genes: ERR1022450.contigs.RAST.CDS.2318 or ERR1022450.contigs.RAST.CDS.2315 or ERR1022450.contigs.RAST.CDS.2316 or ERR1022450.contigs.RAST.CDS.2317 or ERR1022450.contigs.RAST.CDS.2330
   MetaNetX MNXR84837

5. phosphotransacetylase, EC 2.3.1.8
   Acetyl-CoA + phosphate <-> Acetyl phosphate + CoA  (cytoplasm)
   Genes: ERR1022450.contigs.RAST.CDS.272 or ERR1022450.contigs.RAST.CDS.2195
   MetaNetX MNXR4502

6. acetate kinase, EC 2.7.2.1
   Acetate + ATP <-> Acetyl phosphate + ADP  (cytoplasm)
   Genes: ERR1022450.contigs.RAST.CDS.3047
   MetaNetX MNXR390

7. alcohol dehydrogenase (glycerol), EC 1.1.1.1
   D-Glyceraldehyde + H+ + NADH <-> Glycerol + NAD+  (cytoplasm)
   Genes: ERR1022450.contigs.RAST.CDS.43 or ERR1022450.contigs.RAST.CDS.1070
   MetaNetX MNXR68334

8. alcohol dehydrogenase (butanol), EC 1.1.1.-
   butanol + NAD+ <-> Butanal + H+ + NADH  (cytoplasm)
   Genes: (ERR1022450.contigs.RAST.CDS.3281 or ERR1022450.contigs.RAST.CDS.309) and unknown gene
   MetaNetX MNXR15352

9. Dihydroxyacetone phosphotransferase, EC 2.7.1.121
   glycerone + Phosphoenolpyruvate -> Dihydroxyacetone phosphate + Pyruvate  (cytoplasm)
   Genes: ERR1022450.contigs.RAST.CDS.2475
   MetaNetX MNXR1539

10. Methylglyoxal Synthase, EC 4.2.3.3
   Dihydroxyacetone phosphate -> methylglyoxal + phosphate  (cytoplasm)
   Genes: ERR1022450.contigs.RAST.CDS.2050
   Rhea 17940; KEGG R01016; MetaNetX MNXR101551

11. Lactoylglutathione Lyase, EC 4.4.1.5
   Reduced glutathione + methylglyoxal -> (R)-S-lactoylglutathionate(1-)  (cytoplasm)
   Genes: ERR1022450.contigs.RAST.CDS.1608
   Rhea 19072; KEGG R02530; MetaNetX MNXR100355

12. Hydroxyacylglutathione Hydrolase, EC 3.1.2.6
   H2O + (R)-S-lactoylglutathionate(1-) -> Reduced glutathione + H+ + D-lactate  (cytoplasm)
   Genes: ERR1022450.contigs.RAST.CDS.2143
   Rhea 25248; KEGG R01736; MetaNetX MNXR100353

13. Lactaldehyde Dehydrogenase, EC 1.2.1.22
   H2O + (S)-lactaldehyde + NAD+ -> 2 H+ + L-lactate + NADH  (cytoplasm)
   Genes: ERR1022450.contigs.RAST.CDS.796
   Rhea 14280; KEGG R01446; MetaNetX MNXR101018

14. Malic Enzyme (NADP), EC 1.1.1.40
   L-malate + NADP+ -> CO2 + NADPH + Pyruvate  (cytoplasm)
   Genes: ERR1022450.contigs.RAST.CDS.1688
   Rhea 18256; KEGG R00216; MetaNetX MNXR101443

Genes: ERR1022450.contigs.RAST.CDS.1045, ERR1022450.contigs.RAST.CDS.1065, ERR1022450.contigs.RAST.CDS.1070, ERR1022450.contigs.RAST.CDS.79, ERR1022450.contigs.RAST.CDS.143, ERR1022450.contigs.RAST.CDS.3047, ERR1022450.contigs.RAST.CDS.43, ERR1022450.contigs.RAST.CDS.3281, ERR1022450.contigs.RAST.CDS.309, ERR1022450.contigs.RAST.CDS.2475, ERR1022450.contigs.RAST.CDS.2143, ERR1022450.contigs.RAST.CDS.796, ERR1022450.contigs.RAST.CDS.1608, ERR1022450.contigs.RAST.CDS.1688, ERR1022450.contigs.RAST.CDS.2050, ERR1022450.contigs.RAST.CDS.2318, ERR1022450.contigs.RAST.CDS.2315, ERR1022450.contigs.RAST.CDS.2316, ERR1022450.contigs.RAST.CDS.2317, ERR1022450.contigs.RAST.CDS.2330, ERR1022450.contigs.RAST.CDS.272, ERR1022450.contigs.RAST.CDS.2195